MapMan bin: Protein biosynthesis > ribosome biogenesis > large ribosomal subunit (LSU) > LSU processome > pre-60S ribosomal subunit nuclear assembly > PES-BOP1-WDR12 (PeBoW) complex > component WDR12
Species: Spirodela polyrhiza
Database: MapMan bin assignment (MapMan store resource 545)
Identifier: 17.1.2.2.1.10.3
Parent bin: Protein biosynthesis > ribosome biogenesis > large ribosomal subunit (LSU) > LSU processome > pre-60S ribosomal subunit nuclear assembly > PES-BOP1-WDR12 (PeBoW) complex

Genes assigned to this bin (1):
- spipo2g0086900
